One subsystem of EMBL GEMs Actinomadura macra NBRC 14102, a genome-scale metabolic model of Actinomadura macra NBRC 14102: 4 reactions and 5 genes.
The model file names no subsystems; reactions are grouped by the subsystem or pathway that their identifiers have in BiGG, VMH, KEGG or MetaCyc, so a group may be only a fragment of its pathway.

reaction | equation | compartment | EC | gene rule | PMID
Menaquinone:FAD oxidoreductase | FADH2 + Menaquinone 8 → FAD + Menaquinol 8 | cytosol | - | WP_067451383.1 and WP_067461464.1 and WP_067465828.1 | -
NAD:FAD oxidoreductase | FADH2 + 2 NAD+ + Ferredoxin (reduced form 4:2) ⇌ FAD + 2 NADH + Ferredoxin (oxidized form 4:2) | cytosol | - | WP_067461464.1 and WP_067465828.1 | -
NADH dehydrogenase | 3 H+ [cytosol] + NADH [cytosol] + Ubiquinone [cytosol] → NAD+ [cytosol] + 2 H+ [extracellular space] + Ubiquinol [cytosol] | several | - | WP_067469654.1 | -
Succinate dehydrogenase cytochrome b | FADH2 + Ubiquinone → FAD + Ubiquinol | cytosol | - | WP_067461419.1 | -

Genes: WP_067451383.1, WP_067461464.1, WP_067465828.1, WP_067469654.1, WP_067461419.1

Subsystem: Energy Metabolism